# Carubv10023773m.g targets

Organism: Capsella rubella
Source: PlantRegMap
Method: promoter scan with the factor's binding motif, no further support

Genes with the motif in their promoter (309):
Carubv10000146m.g, Carubv10000271m.g, Carubv10000369m.g, Carubv10000409m.g, Carubv10000423m.g, Carubv10000427m.g, Carubv10000482m.g, Carubv10000690m.g, Carubv10000700m.g, Carubv10000870m.g, Carubv10001118m.g, Carubv10001436m.g, Carubv10001713m.g, Carubv10001744m.g, Carubv10001824m.g, Carubv10001926m.g, Carubv10001978m.g, Carubv10002019m.g, Carubv10002618m.g, Carubv10002694m.g, Carubv10002706m.g, Carubv10002734m.g, Carubv10002753m.g, Carubv10002761m.g, Carubv10002821m.g,
Carubv10002823m.g, Carubv10002895m.g, Carubv10002901m.g, Carubv10003079m.g, Carubv10003598m.g, Carubv10003606m.g, Carubv10003621m.g, Carubv10003648m.g, Carubv10003753m.g, Carubv10003897m.g, Carubv10004018m.g, Carubv10004240m.g, Carubv10004324m.g, Carubv10004495m.g, Carubv10004577m.g, Carubv10004612m.g, Carubv10004639m.g, Carubv10004697m.g, Carubv10004855m.g, Carubv10005101m.g, Carubv10005198m.g, Carubv10005233m.g, Carubv10005545m.g, Carubv10005649m.g, Carubv10006009m.g,
Carubv10006020m.g, Carubv10006300m.g, Carubv10006322m.g, Carubv10006390m.g, Carubv10006486m.g, Carubv10006530m.g, Carubv10006837m.g, Carubv10006926m.g, Carubv10006942m.g, Carubv10007064m.g, Carubv10007139m.g, Carubv10007150m.g, Carubv10007172m.g, Carubv10007228m.g, Carubv10007364m.g, Carubv10007503m.g, Carubv10007535m.g, Carubv10007572m.g, Carubv10007601m.g, Carubv10007605m.g, Carubv10008151m.g, Carubv10008195m.g, Carubv10008240m.g, Carubv10008274m.g, Carubv10008430m.g,
Carubv10008541m.g, Carubv10008628m.g, Carubv10008650m.g, Carubv10008790m.g, Carubv10008813m.g, Carubv10008844m.g, Carubv10008969m.g, Carubv10009046m.g, Carubv10009164m.g, Carubv10009421m.g, Carubv10009639m.g, Carubv10009689m.g, Carubv10010007m.g, Carubv10010029m.g, Carubv10010281m.g, Carubv10010500m.g, Carubv10010685m.g, Carubv10010821m.g, Carubv10010920m.g, Carubv10011047m.g, Carubv10011140m.g, Carubv10011156m.g, Carubv10011249m.g, Carubv10011257m.g, Carubv10011280m.g,
Carubv10011360m.g, Carubv10011369m.g, Carubv10011460m.g, Carubv10011473m.g, Carubv10011477m.g, Carubv10011572m.g, Carubv10011578m.g, Carubv10011624m.g, Carubv10011627m.g, Carubv10011633m.g, Carubv10011724m.g, Carubv10011747m.g, Carubv10011759m.g, Carubv10011977m.g, Carubv10012203m.g, Carubv10012227m.g, Carubv10012291m.g, Carubv10012370m.g, Carubv10012542m.g, Carubv10012635m.g, Carubv10012656m.g, Carubv10012779m.g, Carubv10012788m.g, Carubv10013054m.g, Carubv10013117m.g,
Carubv10013125m.g, Carubv10013209m.g, Carubv10013224m.g, Carubv10013269m.g, Carubv10013275m.g, Carubv10013337m.g, Carubv10013479m.g, Carubv10013503m.g, Carubv10013560m.g, Carubv10013595m.g, Carubv10013664m.g, Carubv10013862m.g, Carubv10013906m.g, Carubv10013959m.g, Carubv10014153m.g, Carubv10014234m.g, Carubv10014266m.g, Carubv10014509m.g, Carubv10014609m.g, Carubv10014612m.g, Carubv10014655m.g, Carubv10014675m.g, Carubv10014731m.g, Carubv10014737m.g, Carubv10014766m.g,
Carubv10014854m.g, Carubv10014937m.g, Carubv10014946m.g, Carubv10014976m.g, Carubv10014995m.g, Carubv10015115m.g, Carubv10015281m.g, Carubv10015282m.g, Carubv10015401m.g, Carubv10015449m.g, Carubv10015459m.g, Carubv10015463m.g, Carubv10015477m.g, Carubv10015539m.g, Carubv10015746m.g, Carubv10015850m.g, Carubv10015896m.g, Carubv10016003m.g, Carubv10016097m.g, Carubv10016179m.g, Carubv10016271m.g, Carubv10016272m.g, Carubv10016392m.g, Carubv10016435m.g, Carubv10016455m.g,
Carubv10016463m.g, Carubv10016509m.g, Carubv10016680m.g, Carubv10016691m.g, Carubv10016753m.g, Carubv10016771m.g, Carubv10016814m.g, Carubv10016817m.g, Carubv10016930m.g, Carubv10017352m.g, Carubv10017380m.g, Carubv10017418m.g, Carubv10017570m.g, Carubv10017610m.g, Carubv10017695m.g, Carubv10017853m.g, Carubv10017901m.g, Carubv10017943m.g, Carubv10018005m.g, Carubv10018040m.g, Carubv10018224m.g, Carubv10018308m.g, Carubv10018434m.g, Carubv10018453m.g, Carubv10018660m.g,
Carubv10018661m.g, Carubv10018803m.g, Carubv10018811m.g, Carubv10018852m.g, Carubv10018893m.g, Carubv10018989m.g, Carubv10019009m.g, Carubv10019022m.g, Carubv10019037m.g, Carubv10019156m.g, Carubv10019157m.g, Carubv10019350m.g, Carubv10019504m.g, Carubv10019507m.g, Carubv10019547m.g, Carubv10019812m.g, Carubv10019875m.g, Carubv10019979m.g, Carubv10020242m.g, Carubv10020257m.g, Carubv10020368m.g, Carubv10020375m.g, Carubv10020752m.g, Carubv10020803m.g, Carubv10021017m.g,
Carubv10021210m.g, Carubv10021263m.g, Carubv10021273m.g, Carubv10021563m.g, Carubv10021693m.g, Carubv10021814m.g, Carubv10021834m.g, Carubv10021901m.g, Carubv10022004m.g, Carubv10022015m.g, Carubv10022036m.g, Carubv10022086m.g, Carubv10022104m.g, Carubv10022132m.g, Carubv10022196m.g, Carubv10022240m.g, Carubv10022252m.g, Carubv10022257m.g, Carubv10022590m.g, Carubv10022656m.g, Carubv10022665m.g, Carubv10022666m.g, Carubv10022723m.g, Carubv10022736m.g, Carubv10022769m.g,
Carubv10022842m.g, Carubv10022911m.g, Carubv10023098m.g, Carubv10023135m.g, Carubv10023170m.g, Carubv10023351m.g, Carubv10023366m.g, Carubv10023415m.g, Carubv10023419m.g, Carubv10023500m.g, Carubv10023545m.g, Carubv10023584m.g, Carubv10023608m.g, Carubv10023706m.g, Carubv10023810m.g, Carubv10023933m.g, Carubv10024318m.g, Carubv10024826m.g, Carubv10024944m.g, Carubv10025020m.g, Carubv10025046m.g, Carubv10025173m.g, Carubv10025191m.g, Carubv10025258m.g, Carubv10025296m.g,
Carubv10025419m.g, Carubv10025732m.g, Carubv10025872m.g, Carubv10025875m.g, Carubv10025999m.g, Carubv10026000m.g, Carubv10026084m.g, Carubv10026170m.g, Carubv10026368m.g, Carubv10026524m.g, Carubv10026642m.g, Carubv10026775m.g, Carubv10026833m.g, Carubv10026916m.g, Carubv10026991m.g, Carubv10027032m.g, Carubv10027239m.g, Carubv10027334m.g, Carubv10027434m.g, Carubv10027560m.g, Carubv10027669m.g, Carubv10027701m.g, Carubv10027729m.g, Carubv10027813m.g, Carubv10027866m.g,
Carubv10027976m.g, Carubv10028058m.g, Carubv10028077m.g, Carubv10028081m.g, Carubv10028185m.g, Carubv10028280m.g, Carubv10028494m.g, Carubv10028645m.g, Carubv10028659m.g
